7,8-dihydroneopterin triphosphate biosynthesis in Janibacter indicus

Class: Cofactor biosynthesis. Proteins placed by automatic annotation (unreviewed entries).

Sub-pathway: 7,8-dihydroneopterin triphosphate from GTP
Step 1 of 1: GTP cyclohydrolase I (EC 3.5.4.16). Genes: folE (ASJ30_12830, A0A1L3MIT0)
  GTP + H2O = 7,8-dihydroneopterin 3'-triphosphate + formate + H(+) [RHEA:17473]
